9685 (GEMsforTrophicLevels): Transport reactions (part 4 of 22)
Organism: Felis catus
4136 reactions and 595 genes.

438. HMR_6292
   H+ [cytosol] + isocitrate [cytosol] + oxalate [mitochondria] => H+ [mitochondria] + isocitrate [mitochondria] + oxalate [cytosol]
   Genes: ENSFCAG00000009533
   Evidence: PMID 14598172

439. HMR_6297
   isocitrate [mitochondria] + PEP [cytosol] <=> isocitrate [cytosol] + PEP [mitochondria]
   Genes: ENSFCAG00000009533
   Evidence: PMID 14598172

440. HMR_6290
   H+ [cytosol] + isocitrate [cytosol] + succinate [mitochondria] => H+ [mitochondria] + isocitrate [mitochondria] + succinate [cytosol]
   Genes: ENSFCAG00000009533
   Evidence: PMID 14598172

441. Mitochondrial Carrier (Mc) Tcdb:2.A.29.7.2 (r0913)
   isocitrate [mitochondria] + malate [cytosol] <=> isocitrate [cytosol] + malate [mitochondria]
   Genes: ENSFCAG00000009533
   Evidence: PMID 14598172, 16919238, 17173541, 18406340, 8132483

442. HMR_6291
   H+ [cytosol] + isocitrate [cytosol] + malate [mitochondria] => H+ [mitochondria] + isocitrate [mitochondria] + malate [cytosol]
   Genes: ENSFCAG00000009533
   Evidence: PMID 14598172

443. Mitochondrial Carrier (Mc) Tcdb:2.A.29.7.2 (r2375)
   isocitrate [mitochondria] + succinate [cytosol] <=> isocitrate [cytosol] + succinate [mitochondria]
   Genes: ENSFCAG00000009533
   Evidence: PMID 14598172, 16919238, 17173541, 18406340, 8132483

444. HMR_6986
   isocitrate [cytosol] <=> isocitrate [peroxisome]

445. Mitochondrial Carrier (Mc) Tcdb:2.A.29.7.2 (r2376)
   isocitrate [mitochondria] + oxalate [cytosol] <=> isocitrate [cytosol] + oxalate [mitochondria]
   Genes: ENSFCAG00000009533
   Evidence: PMID 14598172, 16919238, 17173541, 18406340, 8132483

446. Transport of Isocitrate (ICITtr)
   isocitrate [extracellular] <=> isocitrate [cytosol]

447. HMR_4855
   fumarate [cytosol] + malate [mitochondria] <=> fumarate [mitochondria] + malate [cytosol]
   Genes: ENSFCAG00000028708
   Evidence: PMID 14598172, 17173541, 18406340, 10585886, 4424886, 4441366, 5099217, 8329439

448. Transport Reaction for Malate (MAL_Ltx)
   malate [peroxisome] <=> malate [cytosol]
   Evidence: PMID 17173541

449. Transport of L-Malate (MAL_Lte)
   malate [extracellular] <=> malate [cytosol]

450. HMR_3949
   malate [mitochondria] + OAA [cytosol] => malate [cytosol] + OAA [mitochondria]

451. HMR_6987
   succinate [cytosol] <=> succinate [peroxisome]

452. HMR_6531
   2 chloride [extracellular] + oxalate [cytosol] => 2 chloride [cytosol] + oxalate [extracellular]
   Genes: ENSFCAG00000028307

453. HMR_7902
   2 HCO3- [cytosol] + oxalate [extracellular] => 2 HCO3- [extracellular] + oxalate [cytosol]
   Genes: ENSFCAG00000004476 or ENSFCAG00000026045 or ENSFCAG00000026340

454. Transport of Phosphoenolpyruvate (PEPtr), EC 1.5.1.2
   HCO3- [extracellular] + PEP [cytosol] <=> HCO3- [cytosol] + PEP [extracellular]

455. HMR_1914
   HCO3- [cytosol] + sulfate [extracellular] => HCO3- [extracellular] + sulfate [cytosol]
   Genes: ENSFCAG00000000943 or ENSFCAG00000004476 or ENSFCAG00000006730 or ENSFCAG00000008754 or ENSFCAG00000014824 or ENSFCAG00000026045 or ENSFCAG00000026340
   Evidence: PMID 12759755

456. Folate Transport by OATP (FOLOATPtc)
   folate [extracellular] + HCO3- [cytosol] <=> folate [cytosol] + HCO3- [extracellular]
   Genes: ENSFCAG00000018596 or ENSFCAG00000022935

457. Folate Transport by Oats (FOLOAT2tc)
   folate [extracellular] + sulfate [cytosol] <=> folate [cytosol] + sulfate [extracellular]
   Genes: ENSFCAG00000001994 or ENSFCAG00000005255 or ENSFCAG00000009724

458. HMR_4946
   2 HCO3- [cytosol] + sulfate [extracellular] => 2 HCO3- [extracellular] + sulfate [cytosol]
   Genes: ENSFCAG00000000943 or ENSFCAG00000004476 or ENSFCAG00000006730 or ENSFCAG00000008754 or ENSFCAG00000014824 or ENSFCAG00000026045 or ENSFCAG00000026340
   Evidence: PMID 12759755

459. Transport of Deoxycholate, Antiport with Bicarbonate (C04483t2)
   3alpha,12alpha-dihydroxy-5beta-cholanate [cytosol] + HCO3- [extracellular] <=> HCO3- [cytosol] + 3alpha,12alpha-dihydroxy-5beta-cholanate [extracellular]
   Evidence: PMID 9334206

460. HMR_5432
   HCO3- [cytosol] + Na+ [cytosol] => HCO3- [extracellular] + Na+ [extracellular]
   Genes: ENSFCAG00000024267

461. Transport of Taurodeoxycholate, Antiport with Bicarbonate (C05463t2)
   HCO3- [extracellular] + taurodeoxycholate [cytosol] <=> HCO3- [cytosol] + taurodeoxycholate [extracellular]
   Evidence: PMID 9334206

462. HMR_5448
   HCO3- [cytosol] + 2 Na+ [cytosol] => HCO3- [extracellular] + 2 Na+ [extracellular]
   Genes: ENSFCAG00000008612 or ENSFCAG00000011640
   Evidence: PMID 14722772

463. Transport of 5Beta-Cholestane-3Alpha, 7Alpha, 12Alpha, 24S, 25-Pentol, Atiport with Bicarbonate (CE1273t2)
   HCO3- [extracellular] + 5beta-cholestane-3alpha,7alpha,12alpha,24s,25-pentol [cytosol] <=> HCO3- [cytosol] + 5beta-cholestane-3alpha,7alpha,12alpha,24s,25-pentol [extracellular]
   Evidence: PMID 9334206

464. HMR_6096
   HCO3- [cytosol] + thyroxine [extracellular] => HCO3- [extracellular] + thyroxine [cytosol]
   Genes: ENSFCAG00000000381 or ENSFCAG00000000973 or ENSFCAG00000018596 or ENSFCAG00000022935

465. Malonate Transport, Antiport with Bicarbonate (HC00319t2)
   HCO3- [extracellular] + malonate [cytosol] <=> HCO3- [cytosol] + malonate [extracellular]
   Evidence: PMID 3627105

466. HMR_6098
   HCO3- [cytosol] + triiodothyronine [extracellular] => HCO3- [extracellular] + triiodothyronine [cytosol]
   Genes: ENSFCAG00000000381 or ENSFCAG00000000973 or ENSFCAG00000018596 or ENSFCAG00000022935

467. 12-Dehydrocholic acid transport via bicarbonate countertransport (12DHCHOLt)
   HCO3- [cytosol] + 12-Dehydrocholic acid; 12-Oxodeoxycholic acid; 12oxo-3alpha,7alpha-Dihydroxy-5beta-cholan-24-oic acid [extracellular] <=> HCO3- [extracellular] + 12-Dehydrocholic acid; 12-Oxodeoxycholic acid; 12oxo-3alpha,7alpha-Dihydroxy-5beta-cholan-24-oic acid [cytosol]
   Genes: ENSFCAG00000007648 or ENSFCAG00000022935 or ENSFCAG00000026998
   Evidence: PMID 25210150, 26579438

468. 12-Dehydrocholic acid ABC bile acid transporter (12DHCHOLabc)
   ATP [cytosol] + H2O [cytosol] + 12-Dehydrocholic acid; 12-Oxodeoxycholic acid; 12oxo-3alpha,7alpha-Dihydroxy-5beta-cholan-24-oic acid [cytosol] => ADP [cytosol] + H+ [cytosol] + Pi [cytosol] + 12-Dehydrocholic acid; 12-Oxodeoxycholic acid; 12oxo-3alpha,7alpha-Dihydroxy-5beta-cholan-24-oic acid [extracellular]
   Genes: ENSFCAG00000006114 or ENSFCAG00000009172 or ENSFCAG00000012340 or ENSFCAG00000014380
   Evidence: PMID 25210150, 26579438, 23506869

469. 12-Dehydrocholic acid transport via sodium cotransport (12DHCHOLt2)
   2 Na+ [extracellular] + 12-Dehydrocholic acid; 12-Oxodeoxycholic acid; 12oxo-3alpha,7alpha-Dihydroxy-5beta-cholan-24-oic acid [extracellular] => 2 Na+ [cytosol] + 12-Dehydrocholic acid; 12-Oxodeoxycholic acid; 12oxo-3alpha,7alpha-Dihydroxy-5beta-cholan-24-oic acid [cytosol]
   Genes: ENSFCAG00000006412 or ENSFCAG00000008852
   Evidence: PMID 25210150, 26579438

470. 3-Dehydrochenodeoxycholic acid transport via bicarbonate countertransport (3DHCDCHOLt)
   HCO3- [cytosol] + 3-Dehydrochenodeoxychollyc acid; 7oxo-3alpha-hydroxy-5beta-cholan-24-oic acid [extracellular] <=> HCO3- [extracellular] + 3-Dehydrochenodeoxychollyc acid; 7oxo-3alpha-hydroxy-5beta-cholan-24-oic acid [cytosol]
   Genes: ENSFCAG00000007648 or ENSFCAG00000022935 or ENSFCAG00000026998
   Evidence: PMID 25210150, 26579438

471. 3-Dehydrochenodeoxycholic acid ABC bile acid transporter (3DHCDCHOLabc)
   ATP [cytosol] + H2O [cytosol] + 3-Dehydrochenodeoxychollyc acid; 7oxo-3alpha-hydroxy-5beta-cholan-24-oic acid [cytosol] => ADP [cytosol] + H+ [cytosol] + Pi [cytosol] + 3-Dehydrochenodeoxychollyc acid; 7oxo-3alpha-hydroxy-5beta-cholan-24-oic acid [extracellular]
   Genes: ENSFCAG00000006114 or ENSFCAG00000009172 or ENSFCAG00000012340 or ENSFCAG00000014380
   Evidence: PMID 25210150, 26579438, 23506869

472. 3-Dehydrochenodeoxycholic acid transport via sodium cotransport (3DHCDCHOLt2)
   2 Na+ [extracellular] + 3-Dehydrochenodeoxychollyc acid; 7oxo-3alpha-hydroxy-5beta-cholan-24-oic acid [extracellular] => 2 Na+ [cytosol] + 3-Dehydrochenodeoxychollyc acid; 7oxo-3alpha-hydroxy-5beta-cholan-24-oic acid [cytosol]
   Genes: ENSFCAG00000006412 or ENSFCAG00000008852
   Evidence: PMID 25210150, 26579438

473. 3-Dehydrocholic acid  transport via bicarbonate countertransport (3DHCHOLt)
   HCO3- [cytosol] + 3-Dehydrocholic acid; 3oxo-7alpha,12alpha-Dihydroxy-5beta-cholan-24-oic acid [extracellular] <=> HCO3- [extracellular] + 3-Dehydrocholic acid; 3oxo-7alpha,12alpha-Dihydroxy-5beta-cholan-24-oic acid [cytosol]
   Genes: ENSFCAG00000007648 or ENSFCAG00000022935 or ENSFCAG00000026998
   Evidence: PMID 25210150, 26579438

474. 3-Dehydrocholic acid  ABC bile acid transporter (3DHCHOLabc)
   ATP [cytosol] + H2O [cytosol] + 3-Dehydrocholic acid; 3oxo-7alpha,12alpha-Dihydroxy-5beta-cholan-24-oic acid [cytosol] => ADP [cytosol] + H+ [cytosol] + Pi [cytosol] + 3-Dehydrocholic acid; 3oxo-7alpha,12alpha-Dihydroxy-5beta-cholan-24-oic acid [extracellular]
   Genes: ENSFCAG00000006114 or ENSFCAG00000009172 or ENSFCAG00000012340 or ENSFCAG00000014380
   Evidence: PMID 25210150, 26579438, 23506869

475. 3-Dehydrocholic acid  transport via sodium cotransport (3DHCHOLt2)
   2 Na+ [extracellular] + 3-Dehydrocholic acid; 3oxo-7alpha,12alpha-Dihydroxy-5beta-cholan-24-oic acid [extracellular] => 2 Na+ [cytosol] + 3-Dehydrocholic acid; 3oxo-7alpha,12alpha-Dihydroxy-5beta-cholan-24-oic acid [cytosol]
   Genes: ENSFCAG00000006412 or ENSFCAG00000008852
   Evidence: PMID 25210150, 26579438

476. 3-dehydro-deoxycholic acid transport via bicarbonate countertransport (3DHDCAt)
   HCO3- [cytosol] + 3-dehydro-Deoxycholate [extracellular] <=> HCO3- [extracellular] + 3-dehydro-Deoxycholate [cytosol]
   Genes: ENSFCAG00000007648 or ENSFCAG00000022935 or ENSFCAG00000026998
   Evidence: PMID 25210150, 26579438

477. 3-dehydro-deoxycholic acid ABC bile acid transporter (3DHDCAabc)
   ATP [cytosol] + H2O [cytosol] + 3-dehydro-Deoxycholate [cytosol] => ADP [cytosol] + H+ [cytosol] + Pi [cytosol] + 3-dehydro-Deoxycholate [extracellular]
   Genes: ENSFCAG00000006114 or ENSFCAG00000012340 or ENSFCAG00000014380
   Evidence: PMID 25210150, 26579438

478. 3-dehydro-deoxycholic acid transport via sodium cotransport (3DHDCAt2)
   2 Na+ [extracellular] + 3-dehydro-Deoxycholate [extracellular] => 2 Na+ [cytosol] + 3-dehydro-Deoxycholate [cytosol]
   Genes: ENSFCAG00000006412 or ENSFCAG00000008852
   Evidence: PMID 25210150, 26579438

479. 3-dehydro-lithocholic acid transport via bicarbonate countertransport (3DHLCAt)
   HCO3- [cytosol] + 3-dehydro-Lithocholate [extracellular] <=> HCO3- [extracellular] + 3-dehydro-Lithocholate [cytosol]
   Genes: ENSFCAG00000007648 or ENSFCAG00000022935 or ENSFCAG00000026998
   Evidence: PMID 25210150, 26579438

480. 3-dehydro-lithocholic acid ABC bile acid transporter (3DHLCAabc)
   ATP [cytosol] + H2O [cytosol] + 3-dehydro-Lithocholate [cytosol] => ADP [cytosol] + H+ [cytosol] + Pi [cytosol] + 3-dehydro-Lithocholate [extracellular]
   Genes: ENSFCAG00000006114 or ENSFCAG00000012340 or ENSFCAG00000014380
   Evidence: PMID 25210150, 26579438

481. 3-dehydro-lithocholic acid transport via sodium cotransport (3DHLCAt2)
   2 Na+ [extracellular] + 3-dehydro-Lithocholate [extracellular] => 2 Na+ [cytosol] + 3-dehydro-Lithocholate [cytosol]
   Genes: ENSFCAG00000006412 or ENSFCAG00000008852
   Evidence: PMID 25210150, 26579438

482. 7-Dehydrochenodeoxycholic acid transport via bicarbonate countertransport (7DHCDCHOLt)
   HCO3- [cytosol] + 7-Dehydrochenodeoxycholic acid; 7oxo-3alpha-hydroxy-5beta-cholan-24-oic acid [extracellular] <=> HCO3- [extracellular] + 7-Dehydrochenodeoxycholic acid; 7oxo-3alpha-hydroxy-5beta-cholan-24-oic acid [cytosol]
   Genes: ENSFCAG00000007648 or ENSFCAG00000022935 or ENSFCAG00000026998
   Evidence: PMID 25210150, 26579438

483. 7-Dehydrochenodeoxycholic acid ABC bile acid transporter (7DHCDCHOLabc)
   ATP [cytosol] + H2O [cytosol] + 7-Dehydrochenodeoxycholic acid; 7oxo-3alpha-hydroxy-5beta-cholan-24-oic acid [cytosol] => ADP [cytosol] + H+ [cytosol] + Pi [cytosol] + 7-Dehydrochenodeoxycholic acid; 7oxo-3alpha-hydroxy-5beta-cholan-24-oic acid [extracellular]
   Genes: ENSFCAG00000006114 or ENSFCAG00000009172 or ENSFCAG00000012340 or ENSFCAG00000014380
   Evidence: PMID 25210150, 26579438, 23506869

484. 7-Dehydrochenodeoxycholic acid transport via sodium cotransport (7DHCDCHOLt2)
   2 Na+ [extracellular] + 7-Dehydrochenodeoxycholic acid; 7oxo-3alpha-hydroxy-5beta-cholan-24-oic acid [extracellular] => 2 Na+ [cytosol] + 7-Dehydrochenodeoxycholic acid; 7oxo-3alpha-hydroxy-5beta-cholan-24-oic acid [cytosol]
   Genes: ENSFCAG00000006412 or ENSFCAG00000008852
   Evidence: PMID 25210150, 26579438

485. 7-Dehydrocholic acid transport via bicarbonate countertransport (7DHCHOLt)
   HCO3- [cytosol] + 7-Dehydrocholic acid; 7-Oxodeoxycholic acid; 7oxo-3alpha,12alpha-Dihydroxy-5beta-cholan-24-oic acid [extracellular] <=> HCO3- [extracellular] + 7-Dehydrocholic acid; 7-Oxodeoxycholic acid; 7oxo-3alpha,12alpha-Dihydroxy-5beta-cholan-24-oic acid [cytosol]
   Genes: ENSFCAG00000007648 or ENSFCAG00000022935 or ENSFCAG00000026998
   Evidence: PMID 25210150, 26579438

486. 7-Dehydrocholic acid ABC bile acid transporter (7DHCHOLabc)
   ATP [cytosol] + H2O [cytosol] + 7-Dehydrocholic acid; 7-Oxodeoxycholic acid; 7oxo-3alpha,12alpha-Dihydroxy-5beta-cholan-24-oic acid [cytosol] => ADP [cytosol] + H+ [cytosol] + Pi [cytosol] + 7-Dehydrocholic acid; 7-Oxodeoxycholic acid; 7oxo-3alpha,12alpha-Dihydroxy-5beta-cholan-24-oic acid [extracellular]
   Genes: ENSFCAG00000006114 or ENSFCAG00000009172 or ENSFCAG00000012340 or ENSFCAG00000014380
   Evidence: PMID 25210150, 26579438, 23506869

487. 7-Dehydrocholic acid transport via sodium cotransport (7DHCHOLt2)
   2 Na+ [extracellular] + 7-Dehydrocholic acid; 7-Oxodeoxycholic acid; 7oxo-3alpha,12alpha-Dihydroxy-5beta-cholan-24-oic acid [extracellular] => 2 Na+ [cytosol] + 7-Dehydrocholic acid; 7-Oxodeoxycholic acid; 7oxo-3alpha,12alpha-Dihydroxy-5beta-cholan-24-oic acid [cytosol]
   Genes: ENSFCAG00000006412 or ENSFCAG00000008852
   Evidence: PMID 25210150, 26579438

488. Cholic acid 3-sulfate transport via bicarbonate countertransport (CA3St)
   HCO3- [cytosol] + Cholic acid 3-sulfate [extracellular] <=> HCO3- [extracellular] + Cholic acid 3-sulfate [cytosol]
   Genes: ENSFCAG00000022935
   Evidence: PMID 19131563

489. Cholic acid 3-sulfate ABC bile acid transporter (CA3Sabc)
   ATP [cytosol] + H2O [cytosol] + Cholic acid 3-sulfate [cytosol] => ADP [cytosol] + H+ [cytosol] + Pi [cytosol] + Cholic acid 3-sulfate [extracellular]
   Genes: ENSFCAG00000009172 or ENSFCAG00000012340 or ENSFCAG00000014380
   Evidence: PMID 19131563, 25210150

490. Chenodeoxycholic acid 3-sulfate transport via bicarbonate countertransport (HC02220t)
   HCO3- [cytosol] + sulfochenodeoxycholate [extracellular] <=> HCO3- [extracellular] + sulfochenodeoxycholate [cytosol]
   Genes: ENSFCAG00000022935
   Evidence: PMID 19131563

491. Coprostanol transport via bicarbonate countertransport (COPROSTt)
   HCO3- [cytosol] + Coprostanol [extracellular] <=> HCO3- [extracellular] + Coprostanol [cytosol]
   Genes: ENSFCAG00000007648 or ENSFCAG00000022935 or ENSFCAG00000026998
   Evidence: PMID 25210150, 26579438

492. Coprostanol ABC bile acid transporter (COPROSTabc)
   ATP [cytosol] + H2O [cytosol] + Coprostanol [cytosol] => ADP [cytosol] + H+ [cytosol] + Pi [cytosol] + Coprostanol [extracellular]
   Genes: ENSFCAG00000006114 or ENSFCAG00000009172 or ENSFCAG00000012340 or ENSFCAG00000014380
   Evidence: PMID 25210150, 26579438, 23506869

493. Coprostanol transport via sodium cotransport (COPROSTt2)
   2 Na+ [extracellular] + Coprostanol [extracellular] => 2 Na+ [cytosol] + Coprostanol [cytosol]
   Genes: ENSFCAG00000006412 or ENSFCAG00000008852
   Evidence: PMID 25210150, 26579438

494. Deoxycholic acid 3-sulfate transport via bicarbonate countertransport (DCA3St)
   HCO3- [cytosol] + Deoxycholic acid 3-sulfate [extracellular] <=> HCO3- [extracellular] + Deoxycholic acid 3-sulfate [cytosol]
   Genes: ENSFCAG00000022935
   Evidence: PMID 19131563

495. Deoxycholic acid 3-sulfate ABC bile acid transporter (DCA3Sabc)
   ATP [cytosol] + H2O [cytosol] + Deoxycholic acid 3-sulfate [cytosol] => ADP [cytosol] + H+ [cytosol] + Pi [cytosol] + Deoxycholic acid 3-sulfate [extracellular]
   Genes: ENSFCAG00000009172 or ENSFCAG00000012340 or ENSFCAG00000014380
   Evidence: PMID 19131563, 25210150

496. Glycocholic acid 3-sulfate transport via bicarbonate countertransport (GCA3St)
   HCO3- [cytosol] + Glycocholic acid 3-sulfate [extracellular] <=> HCO3- [extracellular] + Glycocholic acid 3-sulfate [cytosol]
   Genes: ENSFCAG00000022935
   Evidence: PMID 19131563

497. Glycocholic acid 3-sulfate ABC bile acid transporter (GCA3Sabc)
   ATP [cytosol] + H2O [cytosol] + Glycocholic acid 3-sulfate [cytosol] => ADP [cytosol] + H+ [cytosol] + Pi [cytosol] + Glycocholic acid 3-sulfate [extracellular]
   Genes: ENSFCAG00000009172 or ENSFCAG00000012340 or ENSFCAG00000014380
   Evidence: PMID 19131563, 25210150

498. Glycochenodeoxycholic acid 3-sulfate via bicarbonate countertransport (GCDCA3St)
   HCO3- [cytosol] + Glycochenodeoxycholic acid 3-sulfate [extracellular] <=> HCO3- [extracellular] + Glycochenodeoxycholic acid 3-sulfate [cytosol]
   Genes: ENSFCAG00000022935
   Evidence: PMID 19131563

499. Glycochenodeoxycholic acid 3-sulfate ABC bile acid transporter (GCDCA3Sabc)
   ATP [cytosol] + H2O [cytosol] + Glycochenodeoxycholic acid 3-sulfate [cytosol] => ADP [cytosol] + H+ [cytosol] + Pi [cytosol] + Glycochenodeoxycholic acid 3-sulfate [extracellular]
   Genes: ENSFCAG00000009172 or ENSFCAG00000012340 or ENSFCAG00000014380
   Evidence: PMID 19131563, 25210150

500. Glycodeoxycholic acid 3-sulfate via bicarbonate countertransport (GDCA3St)
   HCO3- [cytosol] + Glycodeoxycholic acid 3-sulfate [extracellular] <=> HCO3- [extracellular] + Glycodeoxycholic acid 3-sulfate [cytosol]
   Genes: ENSFCAG00000022935
   Evidence: PMID 19131563

501. Glycodeoxycholic acid 3-sulfate ABC bile acid transporter (GDCA3Sabc)
   ATP [cytosol] + H2O [cytosol] + Glycodeoxycholic acid 3-sulfate [cytosol] => ADP [cytosol] + H+ [cytosol] + Pi [cytosol] + Glycodeoxycholic acid 3-sulfate [extracellular]
   Genes: ENSFCAG00000009172 or ENSFCAG00000012340 or ENSFCAG00000014380
   Evidence: PMID 19131563, 25210150

502. Glycoursodeoxycholic acid 3-sulfate via bicarbonate countertransport (GUDCA3St)
   HCO3- [cytosol] + Glycoursodeoxycholic acid 3-sulfate [extracellular] <=> HCO3- [extracellular] + Glycoursodeoxycholic acid 3-sulfate [cytosol]
   Genes: ENSFCAG00000022935
   Evidence: PMID 19131563

503. Glycoursodeoxycholic acid 3-sulfate ABC bile acid transporter (GUDCA3Sabc)
   ATP [cytosol] + H2O [cytosol] + Glycoursodeoxycholic acid 3-sulfate [cytosol] => ADP [cytosol] + H+ [cytosol] + Pi [cytosol] + Glycoursodeoxycholic acid 3-sulfate [extracellular]
   Genes: ENSFCAG00000009172 or ENSFCAG00000012340 or ENSFCAG00000014380
   Evidence: PMID 19131563, 25210150

504. hyocholic acid transport via bicarbonate countertransport (HYOCHOLt)
   HCO3- [cytosol] + Hyocholic acid; gamma-Muricholate [extracellular] <=> HCO3- [extracellular] + Hyocholic acid; gamma-Muricholate [cytosol]
   Genes: ENSFCAG00000007648 or ENSFCAG00000022935 or ENSFCAG00000026998
   Evidence: PMID 25210150, 26579438

505. hyocholic acid ABC bile acid transporter (HYOCHOLabc)
   ATP [cytosol] + H2O [cytosol] + Hyocholic acid; gamma-Muricholate [cytosol] => ADP [cytosol] + H+ [cytosol] + Pi [cytosol] + Hyocholic acid; gamma-Muricholate [extracellular]
   Genes: ENSFCAG00000006114 or ENSFCAG00000012340 or ENSFCAG00000014380
   Evidence: PMID 25210150, 26579438

506. hyocholic acid transport via sodium cotransport (HYOCHOLt2)
   2 Na+ [extracellular] + Hyocholic acid; gamma-Muricholate [extracellular] => 2 Na+ [cytosol] + Hyocholic acid; gamma-Muricholate [cytosol]
   Genes: ENSFCAG00000006412 or ENSFCAG00000008852
   Evidence: PMID 25210150, 26579438

507. Bile salt transport (hyocholic acid) (HYOCHOLtr)
   Hyocholic acid; gamma-Muricholate [cytosol] <=> Hyocholic acid; gamma-Muricholate [endoplasmic reticulum]
   Evidence: PMID 15975683

508. Isochenodeoxycholic acid transport via bicarbonate countertransport (ICDCHOLt)
   HCO3- [cytosol] + Isochenodeoxycholic acid; 3beta,7alpha-Dihydroxy-5beta-cholanic acid [extracellular] <=> HCO3- [extracellular] + Isochenodeoxycholic acid; 3beta,7alpha-Dihydroxy-5beta-cholanic acid [cytosol]
   Genes: ENSFCAG00000007648 or ENSFCAG00000022935 or ENSFCAG00000026998
   Evidence: PMID 25210150, 26579438

509. Isochenodeoxycholic acid ABC bile acid transporter (ICDCHOLabc)
   ATP [cytosol] + H2O [cytosol] + Isochenodeoxycholic acid; 3beta,7alpha-Dihydroxy-5beta-cholanic acid [cytosol] => ADP [cytosol] + H+ [cytosol] + Pi [cytosol] + Isochenodeoxycholic acid; 3beta,7alpha-Dihydroxy-5beta-cholanic acid [extracellular]
   Genes: ENSFCAG00000006114 or ENSFCAG00000009172 or ENSFCAG00000012340 or ENSFCAG00000014380
   Evidence: PMID 25210150, 26579438, 23506869

510. Isochenodeoxycholic acid transport via sodium cotransport (ICDCHOLt2)
   2 Na+ [extracellular] + Isochenodeoxycholic acid; 3beta,7alpha-Dihydroxy-5beta-cholanic acid [extracellular] => 2 Na+ [cytosol] + Isochenodeoxycholic acid; 3beta,7alpha-Dihydroxy-5beta-cholanic acid [cytosol]
   Genes: ENSFCAG00000006412 or ENSFCAG00000008852
   Evidence: PMID 25210150, 26579438

511. Isocholic acid transport via bicarbonate countertransport (ISOCHOLt)
   HCO3- [cytosol] + Isochenodeoxycholic acid; 3beta,7alpha,12alpha-Trihydroxy-5beta-cholanic acid [extracellular] <=> HCO3- [extracellular] + Isochenodeoxycholic acid; 3beta,7alpha,12alpha-Trihydroxy-5beta-cholanic acid [cytosol]
   Genes: ENSFCAG00000007648 or ENSFCAG00000022935 or ENSFCAG00000026998
   Evidence: PMID 25210150, 26579438

512. Isocholic acid ABC bile acid transporter (ISOCHOLabc)
   ATP [cytosol] + H2O [cytosol] + Isochenodeoxycholic acid; 3beta,7alpha,12alpha-Trihydroxy-5beta-cholanic acid [cytosol] => ADP [cytosol] + H+ [cytosol] + Pi [cytosol] + Isochenodeoxycholic acid; 3beta,7alpha,12alpha-Trihydroxy-5beta-cholanic acid [extracellular]
   Genes: ENSFCAG00000006114 or ENSFCAG00000009172 or ENSFCAG00000012340 or ENSFCAG00000014380
   Evidence: PMID 25210150, 26579438, 23506869

513. Isocholic acid transport via sodium cotransport (ISOCHOLt2)
   2 Na+ [extracellular] + Isochenodeoxycholic acid; 3beta,7alpha,12alpha-Trihydroxy-5beta-cholanic acid [extracellular] => 2 Na+ [cytosol] + Isochenodeoxycholic acid; 3beta,7alpha,12alpha-Trihydroxy-5beta-cholanic acid [cytosol]
   Genes: ENSFCAG00000006412 or ENSFCAG00000008852
   Evidence: PMID 25210150, 26579438

514. Lithocholic acid 3-sulfate transport via bicarbonate countertransport (LCA3St)
   HCO3- [cytosol] + Lithocholic acid 3-sulfate [extracellular] <=> HCO3- [extracellular] + Lithocholic acid 3-sulfate [cytosol]
   Genes: ENSFCAG00000022935
   Evidence: PMID 19131563

515. Lithocholic acid 3-sulfate ABC bile acid transporter (LCA3Sabc)
   ATP [cytosol] + H2O [cytosol] + Lithocholic acid 3-sulfate [cytosol] => ADP [cytosol] + H+ [cytosol] + Pi [cytosol] + Lithocholic acid 3-sulfate [extracellular]
   Genes: ENSFCAG00000009172 or ENSFCAG00000012340 or ENSFCAG00000014380
   Evidence: PMID 19131563, 25210150

516. Taurocholic acid 3-sulfate transport via bicarbonate countertransport (TCA3St)
   HCO3- [cytosol] + Taurocholic acid 3-sulfate [extracellular] <=> HCO3- [extracellular] + Taurocholic acid 3-sulfate [cytosol]
   Genes: ENSFCAG00000022935
   Evidence: PMID 19131563

517. Taurochenodeoxycholic acid 3-sulfate transport via bicarbonate countertransport (TCDCA3St)
   HCO3- [cytosol] + Taurochenodeoxycholic acid 3-sulfate [extracellular] <=> HCO3- [extracellular] + Taurochenodeoxycholic acid 3-sulfate [cytosol]
   Genes: ENSFCAG00000022935
   Evidence: PMID 19131563

518. Taurodeoxycholic acid 3-sulfate transport via bicarbonate countertransport (TDCA3St)
   HCO3- [cytosol] + Taurodeoxycholic acid 3-sulfate [extracellular] <=> HCO3- [extracellular] + Taurodeoxycholic acid 3-sulfate [cytosol]
   Genes: ENSFCAG00000022935
   Evidence: PMID 19131563

519. taurohyocholic acid transport via bicarbonate countertransport (THYOCHOLt)
   HCO3- [cytosol] + Taurohyocholic acid; N-(3alpha,6alpha,7alpha-Trihydroxy-5beta-cholan-24-oyl)taurine [extracellular] <=> HCO3- [extracellular] + Taurohyocholic acid; N-(3alpha,6alpha,7alpha-Trihydroxy-5beta-cholan-24-oyl)taurine [cytosol]
   Genes: ENSFCAG00000007648 or ENSFCAG00000022935 or ENSFCAG00000026998
   Evidence: PMID 25210150, 26579438

520. Tauroursodeoxycholic acid 3-sulfate transport via bicarbonate countertransport (TUDCA3St)
   HCO3- [cytosol] + Tauroursodeoxycholic acid 3-sulfate [extracellular] <=> HCO3- [extracellular] + Tauroursodeoxycholic acid 3-sulfate [cytosol]
   Genes: ENSFCAG00000022935
   Evidence: PMID 19131563

521. Ursocholic acid transport via bicarbonate countertransport (UCHOLt)
   HCO3- [cytosol] + Ursocholic acid; 3alpha,7beta,12alpha-Trihydroxy-5beta-cholan-24-oic acid; 3alpha,7beta,12alpha-Trihydroxy-5beta-cholanic acid; 7beta-Hydroxyisocholic acid; 7-Epicholic acid [extracellular] <=> HCO3- [extracellular] + Ursocholic acid; 3alpha,7beta,12alpha-Trihydroxy-5beta-cholan-24-oic acid; 3alpha,7beta,12alpha-Trihydroxy-5beta-cholanic acid; 7beta-Hydroxyisocholic acid; 7-Epicholic acid [cytosol]
   Genes: ENSFCAG00000007648 or ENSFCAG00000022935 or ENSFCAG00000026998
   Evidence: PMID 25210150, 26579438

522. Ursodeoxycholic acid 3-sulfate transport via bicarbonate countertransport (UDCA3St)
   HCO3- [cytosol] + Ursodeoxycholic acid 3-sulfate [extracellular] <=> HCO3- [extracellular] + Ursodeoxycholic acid 3-sulfate [cytosol]
   Genes: ENSFCAG00000022935
   Evidence: PMID 19131563

523. Ursodeoxycholic acid transport via bicarbonate countertransport (UDCHOLt)
   HCO3- [cytosol] + ursodeoxycholate [extracellular] <=> HCO3- [extracellular] + ursodeoxycholate [cytosol]
   Genes: ENSFCAG00000007648 or ENSFCAG00000022935 or ENSFCAG00000026998
   Evidence: PMID 25210150, 26579438

524. Transport of Bile Acid, Ursodeoxycholate, Active Transport (HC02194te)
   ATP [cytosol] + H2O [cytosol] + ursodeoxycholate [cytosol] => ADP [cytosol] + H+ [cytosol] + Pi [cytosol] + ursodeoxycholate [extracellular]
   Genes: ENSFCAG00000006114 or ENSFCAG00000009172 or ENSFCAG00000012340 or ENSFCAG00000014380
   Evidence: PMID 19498215

525. Ursodeoxycholic acid transport via sodium cotransport (UDCHOLt2)
   2 Na+ [extracellular] + ursodeoxycholate [extracellular] => 2 Na+ [cytosol] + ursodeoxycholate [cytosol]
   Genes: ENSFCAG00000006412 or ENSFCAG00000008852
   Evidence: PMID 25210150, 26579438

526. Ursodeoxycholic acid 3-sulfate ABC bile acid transporter (UDCA3Sabc)
   ATP [cytosol] + H2O [cytosol] + Ursodeoxycholic acid 3-sulfate [cytosol] => ADP [cytosol] + H+ [cytosol] + Pi [cytosol] + Ursodeoxycholic acid 3-sulfate [extracellular]
   Genes: ENSFCAG00000009172 or ENSFCAG00000012340 or ENSFCAG00000014380
   Evidence: PMID 19131563, 25210150

527. Ursocholic acid ABC bile acid transporter (UCHOLabc)
   ATP [cytosol] + H2O [cytosol] + Ursocholic acid; 3alpha,7beta,12alpha-Trihydroxy-5beta-cholan-24-oic acid; 3alpha,7beta,12alpha-Trihydroxy-5beta-cholanic acid; 7beta-Hydroxyisocholic acid; 7-Epicholic acid [cytosol] => ADP [cytosol] + H+ [cytosol] + Pi [cytosol] + Ursocholic acid; 3alpha,7beta,12alpha-Trihydroxy-5beta-cholan-24-oic acid; 3alpha,7beta,12alpha-Trihydroxy-5beta-cholanic acid; 7beta-Hydroxyisocholic acid; 7-Epicholic acid [extracellular]
   Genes: ENSFCAG00000006114 or ENSFCAG00000009172 or ENSFCAG00000012340 or ENSFCAG00000014380
   Evidence: PMID 25210150, 26579438, 23506869

528. Ursocholic acid transport via sodium cotransport (UCHOLt2)
   2 Na+ [extracellular] + Ursocholic acid; 3alpha,7beta,12alpha-Trihydroxy-5beta-cholan-24-oic acid; 3alpha,7beta,12alpha-Trihydroxy-5beta-cholanic acid; 7beta-Hydroxyisocholic acid; 7-Epicholic acid [extracellular] => 2 Na+ [cytosol] + Ursocholic acid; 3alpha,7beta,12alpha-Trihydroxy-5beta-cholan-24-oic acid; 3alpha,7beta,12alpha-Trihydroxy-5beta-cholanic acid; 7beta-Hydroxyisocholic acid; 7-Epicholic acid [cytosol]
   Genes: ENSFCAG00000006412 or ENSFCAG00000008852
   Evidence: PMID 25210150, 26579438

529. Tauroursodeoxycholic acid 3-sulfate ABC bile acid transporter (TUDCA3Sabc)
   ATP [cytosol] + H2O [cytosol] + Tauroursodeoxycholic acid 3-sulfate [cytosol] => ADP [cytosol] + H+ [cytosol] + Pi [cytosol] + Tauroursodeoxycholic acid 3-sulfate [extracellular]
   Genes: ENSFCAG00000009172 or ENSFCAG00000012340 or ENSFCAG00000014380
   Evidence: PMID 19131563, 25210150

530. taurohyocholic acid ABC bile acid transporter (THYOCHOLabc)
   ATP [cytosol] + H2O [cytosol] + Taurohyocholic acid; N-(3alpha,6alpha,7alpha-Trihydroxy-5beta-cholan-24-oyl)taurine [cytosol] => ADP [cytosol] + H+ [cytosol] + Pi [cytosol] + Taurohyocholic acid; N-(3alpha,6alpha,7alpha-Trihydroxy-5beta-cholan-24-oyl)taurine [extracellular]
   Genes: ENSFCAG00000006114 or ENSFCAG00000012340 or ENSFCAG00000014380
   Evidence: PMID 25210150, 26579438

531. taurohyocholic acid transport via sodium cotransport (THYOCHOLt2)
   2 Na+ [extracellular] + Taurohyocholic acid; N-(3alpha,6alpha,7alpha-Trihydroxy-5beta-cholan-24-oyl)taurine [extracellular] => 2 Na+ [cytosol] + Taurohyocholic acid; N-(3alpha,6alpha,7alpha-Trihydroxy-5beta-cholan-24-oyl)taurine [cytosol]
   Genes: ENSFCAG00000006412 or ENSFCAG00000008852
   Evidence: PMID 25210150, 26579438

532. Taurodeoxycholic acid 3-sulfate ABC bile acid transporter (TDCA3Sabc)
   ATP [cytosol] + H2O [cytosol] + Taurodeoxycholic acid 3-sulfate [cytosol] => ADP [cytosol] + H+ [cytosol] + Pi [cytosol] + Taurodeoxycholic acid 3-sulfate [extracellular]
   Genes: ENSFCAG00000009172 or ENSFCAG00000012340 or ENSFCAG00000014380
   Evidence: PMID 19131563, 25210150

533. Taurochenodeoxycholic acid 3-sulfate ABC bile acid transporter (TCDCA3Sabc)
   ATP [cytosol] + H2O [cytosol] + Taurochenodeoxycholic acid 3-sulfate [cytosol] => ADP [cytosol] + H+ [cytosol] + Pi [cytosol] + Taurochenodeoxycholic acid 3-sulfate [extracellular]
   Genes: ENSFCAG00000009172 or ENSFCAG00000012340 or ENSFCAG00000014380
   Evidence: PMID 19131563, 25210150

534. Taurocholic acid 3-sulfate ABC bile acid transporter (TCA3Sabc)
   ATP [cytosol] + H2O [cytosol] + Taurocholic acid 3-sulfate [cytosol] => ADP [cytosol] + H+ [cytosol] + Pi [cytosol] + Taurocholic acid 3-sulfate [extracellular]
   Genes: ENSFCAG00000009172 or ENSFCAG00000012340 or ENSFCAG00000014380
   Evidence: PMID 19131563, 25210150

535. Transport of Bile Acid, Sulfochenodeoxycholate, Active Transport (HC02220te)
   ATP [cytosol] + H2O [cytosol] + sulfochenodeoxycholate [cytosol] => ADP [cytosol] + H+ [cytosol] + Pi [cytosol] + sulfochenodeoxycholate [extracellular]
   Genes: ENSFCAG00000009172 or ENSFCAG00000012340 or ENSFCAG00000014380
   Evidence: PMID 19498215

536. HMR_5439
   2 Na+ [extracellular] + sulfochenodeoxycholate [extracellular] => 2 Na+ [cytosol] + sulfochenodeoxycholate [cytosol]
   Genes: ENSFCAG00000006412 or ENSFCAG00000008852
   Evidence: PMID 11076396, 11819755, 17404808, 6384004

537. HMR_6056
   triiodothyronine [cytosol] <=> triiodothyronine [extracellular]
   Genes: ENSFCAG00000008075
   Evidence: PMID 12883891, 12856180, 11023036, 1554704, 18021224, 4553030, 793184, 8725559, 8781017, 12739169

538. HMR_6797
   triiodothyronine [cytosol] <=> triiodothyronine [endoplasmic reticulum]

539. HMR_6101
   HCO3- [cytosol] + prostaglandin E2 [extracellular] => HCO3- [extracellular] + prostaglandin E2 [cytosol]
   Genes: ENSFCAG00000000381 or ENSFCAG00000003164 or ENSFCAG00000009599 or ENSFCAG00000018596

540. HMR_8935
   ATP [cytosol] + H2O [cytosol] + prostaglandin E2 [cytosol] => ADP [cytosol] + H+ [cytosol] + Pi [cytosol] + prostaglandin E2 [extracellular]
   Genes: ENSFCAG00000009172

541. HMR_6246
   prostaglandin E2 [extracellular] => prostaglandin E2 [cytosol]
   Genes: ENSFCAG00000000355 or ENSFCAG00000002851 or ENSFCAG00000002852 or ENSFCAG00000003164 or ENSFCAG00000009599
   Evidence: PMID 12883891, 12856180, 11023036, 1554704, 18021224, 4553030, 793184, 8725559, 8781017, 12739169

542. Transport of Prostaglandin E2, Endoplasmatic Reticulum (PROSTGE2t2r), EC 6.2.1.2
   prostaglandin E2 [endoplasmic reticulum] <=> prostaglandin E2 [cytosol]

543. Transport of Prostaglandin E2, Mitochondrial (PROSTGE2t2m)
   prostaglandin E2 [mitochondria] <=> prostaglandin E2 [cytosol]

544. HMR_6525
   chloride [extracellular] + HCO3- [cytosol] => chloride [cytosol] + HCO3- [extracellular]
   Genes: ENSFCAG00000001274 or ENSFCAG00000002102 or ENSFCAG00000003051 or ENSFCAG00000004476 or ENSFCAG00000006669 or ENSFCAG00000013197 or ENSFCAG00000028563

545. HMR_6532
   2 chloride [extracellular] + HCO3- [cytosol] => 2 chloride [cytosol] + HCO3- [extracellular]
   Genes: ENSFCAG00000004414 or ENSFCAG00000004459 or ENSFCAG00000028307

546. HMR_6534
   chloride [extracellular] + 2 HCO3- [cytosol] => chloride [cytosol] + 2 HCO3- [extracellular]
   Genes: ENSFCAG00000006730 or ENSFCAG00000008754 or ENSFCAG00000014824 or ENSFCAG00000026045

547. HMR_7651
   estradiol-17beta 3-glucuronide [extracellular] + HCO3- [cytosol] => estradiol-17beta 3-glucuronide [cytosol] + HCO3- [extracellular]
   Genes: ENSFCAG00000000381 or ENSFCAG00000000973 or ENSFCAG00000018596 or ENSFCAG00000022935

548. HMR_7650
   ATP [cytosol] + estradiol-17beta 3-glucuronide [cytosol] + H2O [cytosol] => ADP [cytosol] + estradiol-17beta 3-glucuronide [extracellular] + H+ [cytosol] + Pi [cytosol]
   Genes: ENSFCAG00000009172

549. 17Beta-Estradiol 3-Glucosiduronic Acid Transport by ABCa8 (ESTRAABCtc)
   ATP [cytosol] + estradiol-17beta 3-glucuronide [extracellular] + H2O [cytosol] => ADP [cytosol] + estradiol-17beta 3-glucuronide [cytosol] + H+ [cytosol] + Pi [cytosol]
   Genes: ENSFCAG00000006139

550. HMR_7649
   estradiol-17beta 3-glucuronide [cytosol] <=> estradiol-17beta 3-glucuronide [endoplasmic reticulum]
   Genes: ENSFCAG00000000381 or ENSFCAG00000000973 or ENSFCAG00000018596 or ENSFCAG00000022935

551. HMR_8076
   2 HCO3- [cytosol] + Na+ [cytosol] => 2 HCO3- [extracellular] + Na+ [extracellular]
   Genes: ENSFCAG00000001274 or ENSFCAG00000008612 or ENSFCAG00000011640 or ENSFCAG00000024267

552. HMR_8077
   3 HCO3- [cytosol] + Na+ [cytosol] => 3 HCO3- [extracellular] + Na+ [extracellular]
   Genes: ENSFCAG00000001274 or ENSFCAG00000008612 or ENSFCAG00000011640 or ENSFCAG00000024267

553. HMR_8551
   HCO3- [cytosol] + leukotriene C4 [extracellular] => HCO3- [extracellular] + leukotriene C4 [cytosol]
   Genes: ENSFCAG00000022935

554. HMR_1082
   leukotriene C4 [cytosol] => leukotriene C4 [extracellular]
   Genes: ENSFCAG00000009259
   Evidence: PMID 2753893, 10064732

555. Leukotriene Transport by ABCa8 (LEUKABCtc)
   ATP [cytosol] + H2O [cytosol] + leukotriene C4 [extracellular] => ADP [cytosol] + H+ [cytosol] + leukotriene C4 [cytosol] + Pi [cytosol]
   Genes: ENSFCAG00000006139

556. HMR_8635
   bilirubin [extracellular] + HCO3- [cytosol] => bilirubin [cytosol] + HCO3- [extracellular]
   Genes: ENSFCAG00000022935

557. HMR_8879
   glycocholate [extracellular] + HCO3- [cytosol] => glycocholate [cytosol] + HCO3- [extracellular]
   Genes: ENSFCAG00000018596 or ENSFCAG00000022935

558. HMR_1852
   glycocholate [cytosol] + lepidimoide [cytosol] <=> glycocholate [extracellular] + lepidimoide [extracellular]
   Genes: ENSFCAG00000008852
   Evidence: PMID 15975683

559. Bile Acid Intracellular Transport (GCHOLAte), EC 2.4.1.88
   glycocholate [extracellular] <=> glycocholate [cytosol]

560. Bile Acid Intracellular Transport (GCHOLAtx)
   glycocholate [peroxisome] <=> glycocholate [cytosol]

561. HMR_1859
   glycochenodeoxycholate [cytosol] + lepidimoide [cytosol] <=> glycochenodeoxycholate [extracellular] + lepidimoide [extracellular]

562. Bile Acid Intracellular Transport (DGCHOLte), EC 1.14.19.1
   glycochenodeoxycholate [extracellular] <=> glycochenodeoxycholate [cytosol]

563. Bile Acid Intracellular Transport (DGCHOLtx), EC 1.14.19.1
   glycochenodeoxycholate [peroxisome] <=> glycochenodeoxycholate [cytosol]

564. HMR_8932
   HCO3- [cytosol] + prostaglandin D2 [extracellular] => HCO3- [extracellular] + prostaglandin D2 [cytosol]
   Genes: ENSFCAG00000009599

565. HMR 1331 (HMR_1331)
   prostaglandin D2 [cytosol] <=> prostaglandin D2 [endoplasmic reticulum]

566. HMR_8933
   HCO3- [cytosol] + prostaglandin E1 [extracellular] => HCO3- [extracellular] + prostaglandin E1 [cytosol]
   Genes: ENSFCAG00000009599

567. HMR_8934
   ATP [cytosol] + H2O [cytosol] + prostaglandin E1 [cytosol] => ADP [cytosol] + H+ [cytosol] + Pi [cytosol] + prostaglandin E1 [extracellular]
   Genes: ENSFCAG00000009172